Organism: Oryza sativa ssp. indica
Source: MapMan bin assignment (PLAZA 5.0)

Genes assigned to this bin (4):
OsR498G0204500000.01, OsR498G0612883100.01, OsR498G0205052800.01, OsR498G0613341500.01

MapMan bin: RNA processing > mRNA silencing > miRNA pathway > miRNA recruiting factor (AGO1/AGO10)
Identifier: 16.9.2.7
Parent bin: RNA processing > mRNA silencing > miRNA pathway
